Cholesterol biosynthesis in Egretta garzetta

Class: Steroid biosynthesis. Proteins placed by automatic annotation (unreviewed entries).

Member: Delta(14)-sterol reductase (EC 1.3.1.70). Genes: Z169_00716 (A0A091IPD8)
  4,4-dimethyl-5alpha-cholesta-8,24-dien-3beta-ol + NADP(+) = 4,4-dimethyl-5alpha-cholesta-8,14,24-trien-3beta-ol + NADPH + H(+) [RHEA:18561]
  5alpha-cholest-8,14-dien-3beta-ol + NADPH + H(+) = 5alpha-cholest-8-en-3beta-ol + NADP(+) [RHEA:46456]
  4,4-dimethyl-8,14-cholestadien-3beta-ol + NADPH + H(+) = 4,4-dimethyl-5alpha-cholest-8-en-3beta-ol + NADP(+) [RHEA:46812]
Member: 7-dehydrocholesterol reductase (EC 1.3.1.21). Genes: Z169_11131 (A0A091JSA6)
  cholesterol + NADP(+) = 7-dehydrocholesterol + NADPH + H(+) [RHEA:23984]
  7-dehydrodesmosterol + NADPH + H(+) = desmosterol + NADP(+) [RHEA:46740]
